One subsystem of 70348.3 (emmamglass/ProbioticsAndWomensHealth), a genome-scale metabolic model of Acinetobacter dispersus: 14 reactions and 23 genes.
The model file names no subsystems; reactions are grouped by the subsystem or pathway that their identifiers have in BiGG, VMH, KEGG or MetaCyc, so a group may be only a fragment of its pathway.
The model names genes by KEGG entries, such as ads:FPL17_08020. These are probably homologs, not this organism's own genes.

reaction | equation | compartment | EC | gene rule | PMID
Glyoxalase Ii | (R)-S-Lactoylglutathione + H2O <=> D-Lactate + GSH + H+ | cytosol | 3.1.2.6 | ads:FPL17_08020 or oli:FKG96_18140 or ads:FPL17_12295 or ppn:Palpr_0624 or eda:GWR55_17405 | -
(R)-S-Lactoylglutathione methylglyoxal-lyase (isomerizing) | (R)-S-Lactoylglutathione <=> GSH + 2-Oxopropanal | cytosol | 4.4.1.5 | ads:FPL17_01990 or rup:DTQ70_17625 or paea:R70723_10750 | -
(R)-Lactate Hydro-Lyase | 2-Oxopropanal + H2O => H+ + D-Lactate | cytosol | 4.2.1.130 | amyc:CU254_23335 or ads:FPL17_04795 | -
D-Lactate Dehydrogenase | NAD + D-Lactate <=> NADH + Pyruvate + H+ | cytosol | 1.1.1.28 | ads:FPL17_13840 or ebm:SG0102_13240 | -
'malic' enzyme | NAD + L-Malate <=> NADH + CO2 + Pyruvate | cytosol | 1.1.1.38, 1.1.1.39 | ads:FPL17_08940 or cyi:CBM981_0512 | -
L-Lactate Dehydrogenase (Ferricytochrome) | L-Lactate + 2 Cytochrome c3+ <=> Pyruvate + 2 H+ + 2 Cytochrome c2+ | cytosol | 1.1.2.3 | ads:FPL17_13845 | -
Malate Dehydrogenase (Oxaloacetate Decarboxylating) (Nadp+) | NADP + L-Malate <=> NADPH + CO2 + Pyruvate | cytosol | 1.1.1.40 | ads:FPL17_08050 | -
ATP:pyruvate, water phosphotransferase | H2O + ATP + Pyruvate => Phosphate + AMP + Phosphoenolpyruvate + 3 H+ | cytosol | 2.7.9.2 | ads:FPL17_07730 | -
Phosphoenolpyruvate Carboxylase | Phosphoenolpyruvate + H2O + CO2 <=> Oxaloacetate + Phosphate + H+ | cytosol | 4.1.1.31 | ads:FPL17_14555 | -
(S)-Malate:(acceptor) oxidoreductase | FAD + L-Malate <=> Oxaloacetate + FADH2 | cytosol | 1.1.5.4 | ads:FPL17_10740 | -
ATP:acetate adenylyltransferase | ATP + Acetate => Acetyl adenylate + PPi | cytosol | 6.2.1.1 | ads:FPL17_13730 or ads:FPL17_15245 | -
Acetyl Adenylate:Coa Acetyltransferase | CoA + Acetyl adenylate <=> AMP + Acetyl-CoA + H+ | cytosol | 6.2.1.1 | ads:FPL17_13730 or ads:FPL17_15245 | -
Malate Synthase | H2O + Acetyl-CoA + Glyoxalate => L-Malate + CoA + H+ | cytosol | 2.3.3.9, 4.1.3.2 | ads:FPL17_04350 | -
Acetyl-CoA hydrolase | H2O + Acetyl-CoA => CoA + Acetate + H+ | cytosol | 3.1.2.1 | rle:pRL90030 | -

Subsystem: Pyruvate metabolism